Gut microbiome atlas model msp_0617: Fatty acid elongation
Organism: unclassified Sutterellaceae (metagenomic species pangenome msp_0617)
7 reactions.
The model file names no subsystems; reactions are grouped by the subsystem or pathway that their identifiers have in BiGG, VMH, KEGG or MetaCyc, so a group may be only a fragment of its pathway.

- (S)-3-Hydroxydodecanoyl-CoA <=> H2O + (2E)-Dodecenoyl-CoA in the cytosol. (S)-3-Hydroxydodecanoyl-CoA hydro-lyase (EC 4.2.1.17, 4.2.1.74), no gene assigned.
- (S)-3-Hydroxyhexadecanoyl-CoA <=> H2O + (2E)-Hexadecenoyl-CoA in the cytosol. (S)-3-Hydroxyhexadecanoyl-CoA hydro-lyase (EC 4.2.1.17, 4.2.1.74), no gene assigned.
- (S)-3-Hydroxytetradecanoyl-CoA <=> H2O + (2E)-Tetradecenoyl-CoA in the cytosol. (S)-3-Hydroxytetradecanoyl-CoA hydro-lyase (EC 4.2.1.17, 4.2.1.74), no gene assigned.
- (S)-Hydroxydecanoyl-CoA <=> H2O + (2E)-Decenoyl-CoA in the cytosol. (S)-Hydroxydecanoyl-CoA hydro-lyase (EC 4.2.1.17, 4.2.1.74), no gene assigned.
- (S)-Hydroxyoctanoyl-CoA <=> H2O + (2E)-Octenoyl-CoA in the cytosol. (S)-Hydroxyoctanoyl-CoA hydro-lyase (EC 4.2.1.17, 4.2.1.74), no gene assigned.
- (S)-Hydroxyhexanoyl-CoA <=> H2O + (2E)-Hexenoyl-CoA in the cytosol. (S)-Hydroxyhexanoyl-CoA hydro-lyase (EC 4.2.1.17, 4.2.1.74), no gene assigned.
- NADPH + H+ + 3-Oxoacyl-CoA => NADP + (R)-3-Hydroxyacyl-CoA in the cytosol. (3R)-3-Hydroxyacyl-CoA:NADP+ oxidoreductase (EC 1.1.1.36), no gene assigned.